Organism: Chlamydomonas reinhardtii
Source: MapMan bin assignment (MapMan 3, JGI v5.5)

Degradation (2):
CHLRE_01g045550v5 CHLRE_12g486600v5

MapMan bin: transport > metabolite transporters at the envelope membrane;major CHO metabolism
Parent bin: transport
Child terms with annotated genes: transport > metabolite transporters at the envelope membrane;major CHO metabolism > degradation (2)
